One subsystem of EMBL GEMs Stenotrophomonas panacihumi JCM 16536, a genome-scale metabolic model of Stenotrophomonas panacihumi JCM 16536: 3 reactions and 2 genes.
The model file names no subsystems; reactions are grouped by the subsystem or pathway that their identifiers have in BiGG, VMH, KEGG or MetaCyc, so a group may be only a fragment of its pathway.

1. Palmitoyl CoA desaturase  n C160CoA   n C161CoA, EC 1.14.19.1
   H+ + NADPH + O2 + Palmitoyl-CoA (n-C16:0CoA) → 2 H2O + Hexadecenoyl-CoA (n-C16:1CoA) + NADP+  (cytosol)
   Genes: WP_057645276.1

2. Stearoyl CoA desaturase  n C180CoA   n C181CoA, EC 1.14.19.1
   H+ + NADPH + O2 + Stearoyl-CoA (n-C18:0CoA) → 2 H2O + NADP+ + Octadecenoyl-CoA (n-C18:1CoA)  (cytosol)

3. PLCD
   H2O + Phosphatidyl 1D myo inositol → 1,2-Diacyl-sn-glycerol (dihexadecanoyl, n-C16:0) + H+ + 1D-myo-Inositol 1-phosphate  (cytosol)
   Genes: WP_081418093.1

Subsystem: Fatty Acid Metabolism